A KEGG organism pathway
Organism: Kluyvera cryocrescens (Prokaryotes > Bacteria > Enterobacteria > Kluyvera)
Genes are placed on KEGG's reference pathway by orthology. The organism may not use every step.

## Reaction sequence 1
1. beta-D-Glucose 6-phosphate => D-Glucono-1,5-lactone 6-phosphate. beta-D-Glucose 6-phosphate + NADP+ <=> D-Glucono-1,5-lactone 6-phosphate + NADPH + H+ (R02736, EC 1.1.1.363, 1.1.1.49). Catalysed by glucose-6-phosphate 1-dehydrogenase: zwf (RIN60_09160). Alternatively: beta-D-Glucose 6-phosphate + NAD+ <=> D-Glucono-1,5-lactone 6-phosphate + NADH + H+ (R10907, EC 1.1.1.363). Catalysed by glucose-6-phosphate 1-dehydrogenase: zwf.
2. D-Glucono-1,5-lactone 6-phosphate => 6-Phospho-D-gluconate. D-Glucono-1,5-lactone 6-phosphate + H2O <=> 6-Phospho-D-gluconate (R02035, EC 3.1.1.31). Catalysed by 6-phosphogluconolactonase: pgl (RIN60_16095), RIN60_20115.
3. 6-Phospho-D-gluconate => D-Ribulose 5-phosphate. 6-Phospho-D-gluconate + NADP+ <=> D-Ribulose 5-phosphate + CO2 + NADPH + H+ (R01528, EC 1.1.1.44). Catalysed by 6-phosphogluconate dehydrogenase: gndA (RIN60_08315). Alternatively: 6-Phospho-D-gluconate + NAD+ <=> D-Ribulose 5-phosphate + CO2 + NADH + H+ (R10221, EC 1.1.1.343). Catalysed by 6-phosphogluconate dehydrogenase: gndA.
4. D-Ribulose 5-phosphate <=> D-Xylulose 5-phosphate (R01529, EC 5.1.3.1). Catalysed by ribulose-phosphate 3-epimerase: rpe (RIN60_01855), RIN60_11155.
5. From the product of step 3: D-Ribulose 5-phosphate <=> D-Ribose 5-phosphate. D-Ribose 5-phosphate <=> D-Ribulose 5-phosphate (R01056, EC 5.3.1.6). Catalysed by ribose 5-phosphate isomerase A: rpiA (RIN60_03955).
6. D-Ribose 5-phosphate + D-Xylulose 5-phosphate <=> Sedoheptulose 7-phosphate + D-Glyceraldehyde 3-phosphate. Sedoheptulose 7-phosphate + D-Glyceraldehyde 3-phosphate <=> D-Ribose 5-phosphate + D-Xylulose 5-phosphate (R01641, EC 2.2.1.1). Catalysed by transketolase: tkt (RIN60_03905), tkt (RIN60_15665), tkt (RIN60_18660).
7. Sedoheptulose 7-phosphate + D-Glyceraldehyde 3-phosphate <=> D-Erythrose 4-phosphate + D-Fructose 6-phosphate (R08575, EC 2.2.1.2). Catalysed by transaldolase: tal (RIN60_15695), tal (RIN60_19385).
8. D-Erythrose 4-phosphate + D-Xylulose 5-phosphate <=> D-Fructose 6-phosphate + D-Glyceraldehyde 3-phosphate. D-Fructose 6-phosphate + D-Glyceraldehyde 3-phosphate <=> D-Erythrose 4-phosphate + D-Xylulose 5-phosphate (R01067, EC 2.2.1.1). Catalysed by transketolase: tkt.
9. D-Fructose 6-phosphate <=> alpha-D-Glucose 6-phosphate. alpha-D-Glucose 6-phosphate <=> D-Fructose 6-phosphate (R13199, EC 5.3.1.9). Catalysed by glucose-6-phosphate isomerase: pgi (RIN60_21220).
10. alpha-D-Glucose 6-phosphate <=> beta-D-Glucose 6-phosphate (R02739, EC 5.3.1.9). Catalysed by glucose-6-phosphate isomerase: pgi.

## Reaction sequence 2
1. beta-D-Glucose 6-phosphate => D-Glucono-1,5-lactone 6-phosphate. Reaction R02736 (zwf), as in step 1 of reaction sequence 1.
2. D-Glucono-1,5-lactone 6-phosphate => 6-Phospho-D-gluconate. Reaction R02035 (pgl, RIN60_20115), as in step 2 of reaction sequence 1.
3. 6-Phospho-D-gluconate => 2-Dehydro-3-deoxy-6-phospho-D-gluconate. 6-Phospho-D-gluconate <=> 2-Dehydro-3-deoxy-6-phospho-D-gluconate + H2O (R02036, EC 4.2.1.12). Catalysed by phosphogluconate dehydratase: edd (RIN60_09165).
4. 2-Dehydro-3-deoxy-6-phospho-D-gluconate <=> D-Glyceraldehyde 3-phosphate + Pyruvate (R05605, EC 4.1.2.14). Catalysed by 2-dehydro-3-deoxyphosphogluconate aldolase / (4S)-4-hydroxy-2-oxoglutarate aldolase: RIN60_09170.

## Reaction sequence 3 (genes listed for only part of it)
1. D-Ribulose 5-phosphate + Formaldehyde <=> D-arabino-Hex-3-ulose 6-phosphate. Reaction R05338. No gene is listed for this step.
2. D-arabino-Hex-3-ulose 6-phosphate <=> D-Fructose 6-phosphate. Reaction R05339. No gene is listed for this step.
3. D-Fructose 6-phosphate => D-Fructose 1,6-bisphosphate. ATP + D-Fructose 6-phosphate <=> ADP + D-Fructose 1,6-bisphosphate (R00756, EC 2.7.1.11). Catalysed by 6-phosphofructokinase 1: pfkA (RIN60_22270); 6-phosphofructokinase 2: pfkB (RIN60_10125).
4. D-Fructose 1,6-bisphosphate <=> D-Glyceraldehyde 3-phosphate. D-Fructose 1,6-bisphosphate <=> Glycerone phosphate + D-Glyceraldehyde 3-phosphate (R01068, EC 4.1.2.13). Catalysed by fructose-bisphosphate aldolase, class II: fbaA (RIN60_03920); fructose-bisphosphate aldolase, class I: fbaB (RIN60_08030).

## Further reactions
- D-Ribose 5-phosphate <=> 5-Phospho-alpha-D-ribose 1-diphosphate. ATP + D-Ribose 5-phosphate <=> AMP + 5-Phospho-alpha-D-ribose 1-diphosphate (R01049, EC 2.7.6.1). Catalysed by ribose-phosphate pyrophosphokinase: prs (RIN60_09840).
- 2-Dehydro-3-deoxy-D-gluconate => 2-Dehydro-3-deoxy-6-phospho-D-gluconate. ATP + 2-Dehydro-3-deoxy-D-gluconate <=> ADP + 2-Dehydro-3-deoxy-6-phospho-D-gluconate (R01541, EC 2.7.1.45). Catalysed by 2-dehydro-3-deoxygluconokinase: RIN60_01130, RIN60_01270.
- D-Fructose 1,6-bisphosphate => D-Fructose 6-phosphate. D-Fructose 1,6-bisphosphate + H2O <=> D-Fructose 6-phosphate + Orthophosphate (R00762, EC 3.1.3.11). Catalysed by fructose-1,6-bisphosphatase II: glpX (RIN60_00705); fructose-1,6-bisphosphatase I: fbp (RIN60_20185).
- alpha-D-Glucose 6-phosphate <=> beta-D-Fructose 6-phosphate (R02740, EC 5.3.1.9). Catalysed by glucose-6-phosphate isomerase: pgi.
- D-Gluconic acid => 6-Phospho-D-gluconate. ATP + D-Gluconic acid <=> ADP + 6-Phospho-D-gluconate (R01737, EC 2.7.1.12). Catalysed by gluconokinase: gntK (RIN60_01625), RIN60_19215.
- D-Gluconic acid <=> 2-Keto-D-gluconic acid. D-Gluconic acid + NADP+ <=> 2-Keto-D-gluconic acid + NADPH + H+ (R01739, EC 1.1.1.215). Catalysed by glyoxylate/hydroxypyruvate/2-ketogluconate reductase: ghrB (RIN60_01120).
- D-Ribose <=> D-Ribose 5-phosphate. ATP + D-Ribose <=> ADP + D-Ribose 5-phosphate (R01051, EC 2.7.1.15). Catalysed by ribokinase: rbsK (RIN60_22590).
- alpha-D-Ribose 1-phosphate <=> D-Ribose 5-phosphate (R01057, EC 5.4.2.2, 5.4.2.7). Catalysed by phosphoglucomutase: pgm (RIN60_16435); phosphopentomutase: deoB (RIN60_19555).
- 2-Deoxy-D-ribose 1-phosphate <=> 2-Deoxy-D-ribose 5-phosphate (R02749, EC 5.4.2.7). Catalysed by phosphopentomutase: deoB.
- 2-Deoxy-D-ribose 5-phosphate <=> D-Glyceraldehyde 3-phosphate. 2-Deoxy-D-ribose 5-phosphate <=> D-Glyceraldehyde 3-phosphate + Acetaldehyde (R01066, EC 4.1.2.4). Catalysed by deoxyribose-phosphate aldolase: deoC (RIN60_19565).
- Deoxyribose <=> 2-Deoxy-D-ribose 5-phosphate. 2-Deoxy-D-ribose 5-phosphate + ADP <=> Deoxyribose + ATP (R02750, EC 2.7.1.15). Catalysed by ribokinase: rbsK.
- D-Glucose => D-Glucono-1,5-lactone. D-Glucose + Ubiquinone <=> D-Glucono-1,5-lactone + Ubiquinol (R06620, EC 1.1.5.2). Catalysed by quinoprotein glucose dehydrogenase: RIN60_18780.
- D-Ribose 1,5-bisphosphate => 5-Phospho-alpha-D-ribose 1-diphosphate. D-Ribose 1,5-bisphosphate + ATP <=> 5-Phospho-alpha-D-ribose 1-diphosphate + ADP (R06836, EC 2.7.4.23). Catalysed by ribose 1,5-bisphosphokinase: phnN (RIN60_20910).

This pathway is Pentose phosphate pathway - Kluyvera cryocrescens.
KEGG pathway kcy00030
Class: Metabolism > Carbohydrate metabolism

## Modules complete in this genome
- Glucuronate degradation, glucuronate => pyruvate + glyceraldehyde-3P (M00061)
- Pentose phosphate pathway (Pentose phosphate cycle) (M00004)
- PRPP biosynthesis, ribose-5P => PRPP (M00005)
- Pentose phosphate pathway, oxidative phase, glucose-6P => ribulose-5P (M00006)
- Pentose phosphate pathway, non-oxidative phase, fructose-6P => ribose-5P (M00007)
- Entner-Doudoroff pathway, glucose-6P => glyceraldehyde-3P + pyruvate (M00008)
- Galacturonate degradation, bacteria, galacturonate => pyruvate + glyceraldehyde-3P (M00631)
